# Selenocompound metabolism - Tenacibaculum pacificus
KEGG pathway tpac00450
Organism: Tenacibaculum pacificus (Prokaryotes > Bacteria > Bacteroidota > Tenacibaculum)
The steps and any description are KEGG's general ones. This genome's genes are matched to them by orthology.
Class: Metabolism > Metabolism of other amino acids

## Reactions
  L-Selenocysteine => L-Alanine + Hydrogen selenide. L-Selenocysteine + Reduced acceptor <=> Hydrogen selenide + L-Alanine + Acceptor (R03599, EC 4.4.1.16). Catalysed by cysteine desulfurase / selenocysteine lyase: PG913_12205.
  Selenate => Adenylyl selenate. ATP + Selenate <=> Diphosphate + Adenylyl selenate (R04929, EC 2.7.7.4). Catalysed by sulfate adenylyltransferase subunit 1: PG913_07240; sulfate adenylyltransferase subunit 2: cysD (PG913_07245).
  Selenohomocysteine => L-Selenomethionine. Selenohomocysteine + 5-Methyltetrahydropteroyltri-L-glutamate <=> L-Selenomethionine + Tetrahydropteroyltri-L-glutamate (R09365, EC 2.1.1.13). Catalysed by 5-methyltetrahydrofolate--homocysteine methyltransferase: metH (PG913_07190), PG913_07195.
  L-Selenomethionine => Selenomethionyl-tRNA(Met). ATP + L-Selenomethionine + tRNA(Met) <=> AMP + Diphosphate + Selenomethionyl-tRNA(Met) (R04773, EC 6.1.1.10). Catalysed by methionyl-tRNA synthetase: metG (PG913_11860).
  Selenite => Hydrogen selenide. Hydrogen selenide + 3 NADP+ + 3 H2O <=> Selenite + 3 NADPH + 5 H+ (R03596, EC 1.8.1.9). Catalysed by thioredoxin reductase (NADPH): trxB (PG913_02850), PG913_07215.
  Methylselenic acid => Methaneselenol. 2 NADPH + 2 H+ + Methylselenic acid <=> 2 NADP+ + 2 H2O + Methaneselenol (R09372, EC 1.8.1.9). Catalysed by thioredoxin reductase (NADPH): trxB, PG913_07215.
